# Monobactam biosynthesis - Cylindrospermopsis curvispora
KEGG pathway ccur00261
Organism: Cylindrospermopsis curvispora (Prokaryotes > Bacteria > Cyanobacteriota > Raphidiopsis)
The steps and any description are KEGG's general ones. This genome's genes are matched to them by orthology.
Only part of this genome's gene assignments is listed here.
Class: Metabolism > Biosynthesis of other secondary metabolites

[Reactions]
  L-Aspartate => 4-Phospho-L-aspartate. ATP + L-Aspartate <=> ADP + 4-Phospho-L-aspartate (R00480, EC 2.7.2.4). Catalysed by aspartate kinase: IAR63_05760.
  Sulfate => Adenylyl sulfate. ATP + Sulfate <=> Diphosphate + Adenylyl sulfate (R00529, EC 2.7.7.4). Catalysed by sulfate adenylyltransferase: sat (IAR63_00420).
  Pyruvate + L-Aspartate 4-semialdehyde => (2S,4S)-4-Hydroxy-2,3,4,5-tetrahydrodipicolinate. L-Aspartate 4-semialdehyde + Pyruvate <=> (2S,4S)-4-Hydroxy-2,3,4,5-tetrahydrodipicolinate + H2O (R10147, EC 4.3.3.7). Catalysed by 4-hydroxy-tetrahydrodipicolinate synthase: dapA (IAR63_08930).
  (2S,4S)-4-Hydroxy-2,3,4,5-tetrahydrodipicolinate => 2,3,4,5-Tetrahydrodipicolinate. 2,3,4,5-Tetrahydrodipicolinate + NAD+ + H2O <=> (2S,4S)-4-Hydroxy-2,3,4,5-tetrahydrodipicolinate + NADH + H+ (R04198, EC 1.17.1.8). Catalysed by 4-hydroxy-tetrahydrodipicolinate reductase: IAR63_07085.
  (2S,4S)-4-Hydroxy-2,3,4,5-tetrahydrodipicolinate => 2,3,4,5-Tetrahydrodipicolinate. 2,3,4,5-Tetrahydrodipicolinate + NADP+ + H2O <=> (2S,4S)-4-Hydroxy-2,3,4,5-tetrahydrodipicolinate + NADPH + H+ (R04199, EC 1.17.1.8). Catalysed by 4-hydroxy-tetrahydrodipicolinate reductase: IAR63_07085.

[Other genes on the map]
  IAR63_08925: aspartate-semialdehyde dehydrogenase [K00133; EC 1.2.1.11]
